Pathway: Homologous recombination - Streptomyces goshikiensis
KEGG pathway sgk03440
Organism: Streptomyces goshikiensis (Prokaryotes > Bacteria > Actinomycetota > Streptomyces)
Genes are placed on KEGG's reference pathway by orthology. The organism may not use every step.
Class: Genetic Information Processing > Replication and repair

Homologous recombination (HR) is essential for the accurate repair of DNA double-strand breaks (DSBs), potentially lethal lesions. HR takes place in the late S-G2 phase of the cell cycle and involves the generation of a single-stranded region of DNA, followed by strand invasion, formation of a Holliday junction, DNA synthesis using the intact strand as a template, branch migration and resolution. It is investigated that RecA/Rad51 family proteins play a central role. The breast cancer susceptibility protein Brca2 and the RecQ helicase BLM (Bloom syndrome mutated) are tumor suppressors that maintain genome integrity, at least in part, through HR.

[Genes]
- PET44_11795: single-stranded DNA-binding protein [K03111]
- PET44_16405: single-stranded DNA-binding protein [K03111]
- recF (PET44_16555): DNA replication/repair protein RecF [K03629]
- recO (PET44_11075): DNA repair protein RecO [K03584]
- recR (PET44_17620): recombination mediator RecR [K06187]
- recA (PET44_24130): recombinase RecA [K03553]
- polA (PET44_08740): DNA polymerase I [K02335; EC 2.7.7.7]
- ruvA (PET44_06525): Holliday junction branch migration protein RuvA [K03550]
- ruvB (PET44_06520): Holliday junction branch migration DNA helicase RuvB [K03551; EC 5.6.2.4]
- ruvC (PET44_06530): crossover junction endodeoxyribonuclease RuvC [K01159; EC 3.1.21.10]
- recG (PET44_23360): ATP-dependent DNA helicase RecG [K03655; EC 5.6.2.4]
- PET44_11915: ATP-dependent RecD-like DNA helicase [K03581; EC 3.1.11.5]
- dnaE (PET44_09180): DNA polymerase III subunit alpha [K02337; EC 2.7.7.7]
- dnaN (PET44_16545): DNA polymerase III subunit beta [K02338; EC 2.7.7.7]
- PET44_15780: DNA polymerase III subunit gamma and tau [K02343; EC 2.7.7.7]
- holA (PET44_11235): DNA polymerase III subunit delta [K02340; EC 2.7.7.7]
- PET44_17915: DNA polymerase III subunit delta' [K02341; EC 2.7.7.7]
- PET44_25260: 3'-5' exonuclease [K02342; EC 2.7.7.7]
- PET44_06610: 3'-5' exonuclease [K02342; EC 2.7.7.7]
- PET44_08150: DEDDh family exonuclease [K02342; EC 2.7.7.7]
- PET44_06295: primosomal protein N' [K04066; EC 5.6.2.4]
